Protein modification > phosphorylation > protein kinase (CDC7)
Elaeis guineensis, MapMan bin assignment (PLAZA 5.0)

Identifier: 18.4.10
Parent bin: Protein modification > phosphorylation

Genes assigned to this bin (1):
- p5.00_sc00023_p0158
